# Vitamin B6 metabolism - Pseudomonas benzopyrenica
KEGG pathway pben00750
Organism: Pseudomonas benzopyrenica (Prokaryotes > Bacteria > other Gammaproteobacteria > Pseudomonas)
Genes are placed on KEGG's reference pathway by orthology. The organism may not use every step.
Only part of this genome's gene assignments is listed here.
Class: Metabolism > Metabolism of cofactors and vitamins

[Pyridoxal phosphate biosynthesis, erythrose-4P => pyridoxal-P (module M00124, complete in this genome)]
1. D-Erythrose 4-phosphate <=> 4-Phospho-D-erythronate. D-Erythrose 4-phosphate + NAD+ + H2O <=> 4-Phospho-D-erythronate + NADH + H+ (R01825, EC 1.2.1.72). Catalysed by D-erythrose 4-phosphate dehydrogenase: epd (V6W80_22050).
2. 4-Phospho-D-erythronate <=> 2-Oxo-3-hydroxy-4-phosphobutanoate. 4-Phospho-D-erythronate + NAD+ <=> 2-Oxo-3-hydroxy-4-phosphobutanoate + NADH + H+ (R04210, EC 1.1.1.290). Catalysed by erythronate-4-phosphate dehydrogenase: pdxB (V6W80_09535).
3. 2-Oxo-3-hydroxy-4-phosphobutanoate <=> O-Phospho-4-hydroxy-L-threonine. O-Phospho-4-hydroxy-L-threonine + 2-Oxoglutarate <=> 2-Oxo-3-hydroxy-4-phosphobutanoate + L-Glutamate (R05085, EC 2.6.1.52). Catalysed by phosphoserine aminotransferase: serC (V6W80_16325).
4. O-Phospho-4-hydroxy-L-threonine => 2-Amino-3-oxo-4-phosphonooxybutyrate. Reaction R05681.
5. 2-Amino-3-oxo-4-phosphonooxybutyrate => 3-Amino-2-oxopropyl phosphate. Reaction R07406.
6. 3-Amino-2-oxopropyl phosphate => Pyridoxine phosphate. 3-Amino-2-oxopropyl phosphate + 1-Deoxy-D-xylulose 5-phosphate <=> Pyridoxine phosphate + Orthophosphate + 2 H2O (R05838, EC 2.6.99.2). Catalysed by pyridoxine 5-phosphate synthase: pdxJ (V6W80_04505).
7. Pyridoxine phosphate => Pyridoxal phosphate. Pyridoxine phosphate + Oxygen <=> Hydrogen peroxide + Pyridoxal phosphate (R00278, EC 1.4.3.5). Catalysed by pyridoxamine 5'-phosphate oxidase: pdxH (V6W80_07555).

[Further reactions]
* O-Phospho-4-hydroxy-L-threonine => 4-Hydroxy-L-threonine. O-Phospho-4-hydroxy-L-threonine + H2O <=> 4-Hydroxy-L-threonine + Orthophosphate (R05086, EC 4.2.3.1). Catalysed by threonine synthase: thrC (V6W80_19220).
* Pyridoxal => Pyridoxal phosphate. ATP + Pyridoxal <=> ADP + Pyridoxal phosphate (R00174, EC 2.7.1.35). Catalysed by pyridoxine kinase: pdxY (V6W80_17795).
* Pyridoxine <=> Pyridoxal. Pyridoxine + Oxygen <=> Pyridoxal + Hydrogen peroxide (R01711, EC 1.4.3.5). Catalysed by pyridoxamine 5'-phosphate oxidase: pdxH.
* Pyridoxine => Pyridoxine phosphate. ATP + Pyridoxine <=> ADP + Pyridoxine phosphate (R01909, EC 2.7.1.35). Catalysed by pyridoxine kinase: pdxY.
* Pyridoxamine phosphate => Pyridoxal phosphate. Pyridoxamine phosphate + H2O + Oxygen <=> Pyridoxal phosphate + Ammonia + Hydrogen peroxide (R00277, EC 1.4.3.5). Catalysed by pyridoxamine 5'-phosphate oxidase: pdxH.
* Pyridoxamine <=> Pyridoxal. Pyridoxamine + H2O + Oxygen <=> Pyridoxal + Ammonia + Hydrogen peroxide (R01710, EC 1.4.3.5). Catalysed by pyridoxamine 5'-phosphate oxidase: pdxH.
* Pyridoxamine => Pyridoxamine phosphate. ATP + Pyridoxamine <=> ADP + Pyridoxamine phosphate (R02493, EC 2.7.1.35). Catalysed by pyridoxine kinase: pdxY.

[Modules complete in this genome]
* Pyridoxal phosphate biosynthesis, erythrose-4P => pyridoxal-P (M00124)
